Organism: Carica papaya
Source: MapMan bin assignment (PLAZA 5.0)

Genes assigned to this bin (7):
Cpa.g.sc10.5, Cpa.g.sc113.43, Cpa.g.sc119.30, Cpa.g.sc146.48, Cpa.g.sc2153.1, Cpa.g.sc51.111, Cpa.g.sc91.65

MapMan bin: RNA processing > RNA modification > mRNA methylation > N6-methyladenosine methylation reading > methylation reader (ECT)
Identifier: 16.5.8.2.1
Parent bin: RNA processing > RNA modification > mRNA methylation > N6-methyladenosine methylation reading
